Path2Models BMID000000141074: Lysine biosynthesis
Organism: Ornithorhynchus anatinus
7 reactions and 5 genes.
The model assigns no subsystems; reactions are grouped by the KEGG pathway of their KEGG reaction, so a group may be only a fragment of its pathway. Arrows are two-way because the pipeline did not curate directions.

- H(+) + L-2-aminoadipate + ATP <-> diphosphate(3-) + L-Aminoadipate_adenylate in the intracellular. L-2-aminoadipate-6-semialdehyde:NAD(P)+ 6-oxidoreductase (EC 1.2.1.31), encoded by ALDH7A1.
- L-Aminoadipate_adenylate + Holo-Lys2 <-> H(+) + AMP + alpha-Aminoadipoyl-S-acyl enzyme in the intracellular. L-2-Aminoadipate-6-semialdehyde:NAD(P)+ 6-oxidoreductase (EC 1.2.1.31), encoded by ALDH7A1.
- H(+) + alpha-Aminoadipoyl-S-acyl enzyme + NADPH <-> allysine zwitterion + NADP(+) + Holo-Lys2 in the intracellular. L-2-Aminoadipate-6-semialdehyde:NAD(P)+ 6-oxidoreductase (EC 1.2.1.31), encoded by ALDH7A1.
- H2O + L-saccharopine + NADP(+) <-> H(+) + allysine zwitterion + NADPH + L-glutamate in the intracellular. N6-(L-1,3-Dicarboxypropyl)-L-lysine:NADP+ oxidoreductase (EC 1.5.1.10, 1.5.1.9), encoded by AASS.
- 2-oxoglutarate + L-2-aminoadipate <-> 2-oxoadipate(2-) + L-glutamate in the intracellular. L-2-aminoadipate:2-oxoglutarate aminotransferase (EC 2.6.1.39), encoded by AADAT.
- H2O + but-1-ene-1,2,4-tricarboxylate <-> (2R)-homocitrate in the intracellular. 2-Hydroxybutane-1,2,4-tricarboxylate hydro-lyase (EC 4.2.1.114, 4.2.1.36, 4.2.1.79), encoded by ACO1 or ACO2.
- H2O + L-saccharopine + NAD(+) <-> H(+) + NADH(2-) + 2-oxoglutarate + L-lysinium(1+) in the intracellular. N6-(L-1,3-Dicarboxypropyl)-L-lysine:NAD+ oxidoreductase (L-lysine-forming) (EC 1.5.1.7), encoded by AASS.